L-tryptophan degradation via kynurenine pathway in Streptomyces bingchenggensis BCW-1

Class: Amino-acid degradation. Proteins placed by automatic annotation (unreviewed entries).

Sub-pathway: L-kynurenine from L-tryptophan
Step 1 of 2: tryptophan 2,3-dioxygenase (EC 1.13.11.11). Genes: kynA (SBI_00212, D7BWH7), tdo (SBI_05678, D7CCR7)
  L-tryptophan + O2 = N-formyl-L-kynurenine [RHEA:24536]
